Pathway: Ether lipid metabolism - Streptomyces longhuiensis
KEGG pathway slon00565
Organism: Streptomyces longhuiensis (Prokaryotes > Bacteria > Actinomycetota > Streptomyces)
Derived from the reference map by orthology, which does not show that the pathway is active here.
Class: Metabolism > Lipid metabolism

[Reactions]
- O-1-Alk-1-enyl-2-acyl-sn-glycero-3-phosphoethanolamine => 1-Alkenyl-2-acylglycerol. O-1-Alk-1-enyl-2-acyl-sn-glycero-3-phosphoethanolamine + H2O <=> 1-Alkenyl-2-acylglycerol + Ethanolamine phosphate (R07381, EC 3.1.4.3). Catalysed by phospholipase C: LGI35_06360, LGI35_16950, LGI35_35130.
- Acylglycerone phosphate => O-Alkylglycerone phosphate. Acylglycerone phosphate + Long-chain alcohol <=> O-Alkylglycerone phosphate + Long-chain acid anion (R04311, EC 2.5.1.26). Catalysed by alkyldihydroxyacetonephosphate synthase: LGI35_38575, LGI35_43050.

[Compounds on the reference map, across all species]
sn-Glycero-3-phosphocholine; Plasmenylcholine; sn-Glycero-3-phosphoethanolamine; 2-Acetyl-1-alkyl-sn-glycero-3-phosphate; 1-Alkyl-sn-glycerol; 1-Alkyl-2-acylglycerol; Acylglycerone phosphate; 1-Alkenyl-2-acylglycerol; O-Alkylglycerone phosphate; 1-Alkyl-2-acetyl-sn-glycerol; 1-Alkyl-sn-glycero-3-phosphate; 1-Organyl-2-lyso-sn-glycero-3-phosphocholine; 1-O-Alkyl-2-acetyl-3-acyl-sn-glycerol; 1-Alkyl-2-acylglycerophosphoethanolamine; 1-(1-Alkenyl)-sn-glycero-3-phosphocholine; 2-Acetyl-1-alkyl-sn-glycero-3-phosphocholine; 1-(1-Alkenyl)-sn-glycero-3-phosphoethanolamine; O-1-Alk-1-enyl-2-acyl-sn-glycero-3-phosphoethanolamine; 1-Radyl-2-acyl-sn-glycero-3-phosphocholine; 2-Acyl-1-alkyl-sn-glycero-3-phosphate; 1-(1-Alkenyl)-sn-glycerol; 1-(1-Alkenyl)-sn-glycero-3-phosphate; 2-Acyl-1-(1-alkenyl)-sn-glycero-3-phosphate; Seminolipid; Galactosyl-1-alkyl-2-acylglycerol

[Related pathways]
- Glycerophospholipid metabolism
